7-cyano-7-deazaguanine biosynthesis in Halopseudomonas phragmitis

Class: Purine metabolism. Proteins placed by automatic annotation (unreviewed entries).

Member: 6-carboxytetrahydropterin synthase (EC 4.1.2.50). Genes: BVH74_14650 (A0A1V0BA75)
  7,8-dihydroneopterin 3'-triphosphate + H2O = 6-carboxy-5,6,7,8-tetrahydropterin + triphosphate + acetaldehyde + 2 H(+) [RHEA:27966]
Member: 7-carboxy-7-deazaguanine synthase (EC 4.3.99.3). Genes: queE (BVH74_10040, A0A1V0BA86)
  6-carboxy-5,6,7,8-tetrahydropterin + H(+) = 7-carboxy-7-carbaguanine + NH4(+) [RHEA:27974]
Member: 7-cyano-7-deazaguanine synthase (EC 6.3.4.20). Genes: queC (BVH74_10045, A0A1V0B579)
  7-carboxy-7-carbaguanine + NH4(+) + 2 ATP = 7-cyano-7-carbaguanine + 2 AMP + 2 diphosphate + 2 H(+) [RHEA:27982]
